Organism: Mus musculus (translated from human by orthology)
Evidence: text mining, prediction, high-throughput screens or automatic expansion of pathway diagrams; not curated as such by hand

Text-mined or predicted regulation:
- Transcription factors without a cited paper, each regulates transcription of [this gene product]: Batf, Bcl11a, Bcl3, Chd2, Ebf1, Ep300, Irf4, Mef2a, Mef2c, Nfkb1, Pax5, Rad21, Rxra, Smc3, Sp1, Spi1, Srf, Tbp, Tcf12, Yy1, Zeb1 [ENCODE-distal]; Cebpa, Ctcf, Egr1, Esr1, Ets1, Hnf4a, Prdm14, Runx1, Stat1, Tal1, Tp53, Znf263 [PAZAR, DoRothEA confidence D]; Fos [HOCOMOCO, PAZAR, DoRothEA confidence C]; Gata2 [JASPAR, PAZAR, DoRothEA confidence C]; Nr3c1 [ENCODE-proximal]; Snapc4 [ReMap, DoRothEA confidence D]; Tfap2c [ARACNe-GTEx, PAZAR, DoRothEA confidence D]

Target: Tns4
Identifier: Q8BZ33
Protein name: Tensin-4